# neurodevelopmental disorder with cerebellar atrophy and motor dysfunction

Organism: Mus musculus
Source: Rat Genome Database disease ontology annotations
Evidence codes: ISO sequence orthology

An autosomal recessive intellectual developmental disorder characterized by cerebellar atrophy and global developmental delay with cognitive impairment, speech delay, and prominent motor abnormalities including axial hypotonia, gait ataxia, and appendicular spasticity that has material basis in homozygous or compound heterozygous mutation in the GEMIN5 gene on chromosome 5q33.2.

Genes annotated directly (1):
- Gemin5 (gem nuclear organelle associated protein 5): ISO from OMIM; ISO from ClinVar PMID:23892092

Identifier: DOID:0070443
Synonyms: GEMIN5-RELATED NEURODEVELOPMENTAL DISORDER; NEDCAM
Parent terms: is a autosomal recessive intellectual developmental disorder; is a primary cerebellar degeneration
